# Protein biosynthesis > organelle machinery > plastidial ribosome > small ribosomal subunit proteome > component psPSRP2

Organism: Coffea canephora
Source: MapMan bin assignment (PLAZA 5.0)

Genes assigned to this bin (2):
- Cc02_g27360
- Cc02_g27390

Identifier: 17.7.2.2.22
Parent bin: Protein biosynthesis > organelle machinery > plastidial ribosome > small ribosomal subunit proteome
